One subsystem of Path2Models BMID000000140991, a genome-scale metabolic model of Schistosoma mansoni: 13 reactions and 9 genes.
The model assigns no subsystems; reactions are grouped by the KEGG pathway of their KEGG reaction, so a group may be only a fragment of its pathway. Arrows are two-way because the pipeline did not curate directions.

- S-adenosyl-L-homocysteine + 3-Polyprenyl-4-hydroxy-5-methoxybenzoate <-> S-adenosyl-L-methionine + 3-Polyprenyl-4,5-dihydroxybenzoate in the intracellular. S-adenosyl-L-methionine:3-Polyprenyl-4,5-dihydroxylate 5-O-methyltransferase (EC 2.1.1.114), encoded by Smp_029060. KEGG R08771.
- H(+) + S-adenosyl-L-homocysteine + 3-all-trans-hexaprenyl-4-hydroxy-5-methoxybenzoate <-> S-adenosyl-L-methionine + 3-all-trans-hexaprenyl-4,5-dihydroxybenzoate in the intracellular. S-adenosyl-L-methionine:3-hexaprenyl-4,5-dihydroxylate O-methyltransferase (EC 2.1.1.114), encoded by Smp_029060 or MetaCyc_SMP_029060_MONOMER. KEGG R04711.
- S-adenosyl-L-homocysteine + 2-Polyprenyl-3-methyl-6-methoxy-1,4-benzoquinone <-> S-adenosyl-L-methionine + 2-Polyprenyl-6-methoxy-1,4-benzoquinone in the intracellular. R08774 (EC 2.1.1.201), encoded by Smp_021910. KEGG R08774.
- H2O + 2-Polyprenyl-6-methoxy-1,4-benzoquinone <-> dioxygen + 2-Polyprenyl-6-methoxyphenol in the intracellular. R08773 (EC 1.14.13.-), encoded by Smp_153460. KEGG R08773.
- CO(2) + homogentisate <-> 3-(4-hydroxyphenyl)pyruvate + dioxygen in the intracellular. 4-Hydroxyphenylpyruvate:oxygen oxidoreductase (hydroxylating,decarboxylating) (EC 1.13.11.27), encoded by Smp_007960 or MetaCyc_SMP_007960_MONOMER. KEGG R02521.
- 2-oxoglutarate + L-tyrosine zwitterion <-> 3-(4-hydroxyphenyl)pyruvate + L-glutamate in the intracellular. L-tyrosine:2-oxoglutarate aminotransferase (EC 2.6.1.1, 2.6.1.5, 2.6.1.57, 2.6.1.9), encoded by Smp_049150 or Smp_064380. KEGG R00734.
- H2O + 2-hexaprenyl-6-methoxy-1,4-benzoquinone <-> dioxygen + 2-hexaprenyl-6-methoxyphenol in the intracellular. R04982 (EC 1.14.13.-), encoded by Smp_153460. KEGG R04982.
- H2O + NADP(+) + 2-Polyprenyl-3-methyl-5-hydroxy-6-methoxy-1,4-benzoquinone <-> H(+) + dioxygen + NADPH + 2-Polyprenyl-3-methyl-6-methoxy-1,4-benzoquinone in the intracellular. R08775 (EC 1.14.13.-), encoded by Smp_180060. KEGG R08775.
- H(+) + H2O + NADP(+) + 2-Hexaprenyl-3-methyl-5-hydroxy-6-methoxy-1,4-benzoquinone <-> H(+) + dioxygen + NADPH + 2-Hexaprenyl-3-methyl-6-methoxy-1,4-benzoquinone in the intracellular. R04984 (EC 1.14.13.-), encoded by Smp_180060. KEGG R04984.
- H(+) + S-adenosyl-L-homocysteine + 2-Hexaprenyl-3-methyl-6-methoxy-1,4-benzoquinone <-> S-adenosyl-L-methionine + 2-hexaprenyl-6-methoxy-1,4-benzoquinone in the intracellular. R04983 (EC 2.1.1.201), encoded by Smp_021910. KEGG R04983.
- S-adenosyl-L-homocysteine + Ubiquinone <-> S-adenosyl-L-methionine + 2-Polyprenyl-3-methyl-5-hydroxy-6-methoxy-1,4-benzoquinone in the intracellular. R08781 (EC 2.1.1.114, 2.1.1.64), encoded by Smp_029060. KEGG R08781.
- Ubiquinone-6 + S-adenosyl-L-homocysteine <-> S-adenosyl-L-methionine + 2-Hexaprenyl-3-methyl-5-hydroxy-6-methoxy-1,4-benzoquinone in the intracellular. S-adenosyl-L-methionine:2-hexaprenyl-3-methyl-5-hydroxy-6-methoxy-1,4-benzoquinone 3-O-methyltransferase (EC 2.1.1.114), encoded by Smp_029060. KEGG R02175.
- H(+) + S-adenosyl-L-homocysteine + Ubiquinone-9 <-> S-adenosyl-L-methionine + 3-demethylubiquinone-9 in the intracellular. S-adenosyl-L-methionine:2-nonaprenyl-3-methyl-5-hydroxy-6-methoxy-1,4-benzoquinone 3-O-methyltransferase (EC 2.1.1.64), encoded by Smp_029060. KEGG R07235.

Subsystem: Ubiquinone and other terpenoid-quinone biosynthesis